MapMan bin: Protein modification > phosphorylation > CAMK protein kinase superfamily > SNF1-related SnRK1 kinase complex > regulatory subunit beta
Species: Miscanthus sinensis
Database: MapMan bin assignment (PLAZA 5.0)
Identifier: 18.4.5.1.2
Parent bin: Protein modification > phosphorylation > CAMK protein kinase superfamily > SNF1-related SnRK1 kinase complex

Genes assigned to this bin (9):
- Misin01G372400
- Misin02G362700
- Misin03G366700
- Misin04G402000
- Misin07G238600
- Misin13G176600
- Misin16G182700
- Misin17G000900
- Misin17G181300
